Enzyme: Dyrk2
Organism: Mus musculus (translated from human by orthology)
Modification: phosphorylation
Protein name: Dual specificity tyrosine-phosphorylation-regulated kinase 2

Substrates and sites (the sources may list a subunit or partner of the modifying enzyme):
Carhsp1: Ser31 [HPRD, PhosphoSite, SIGNOR, phosphoELM; PMID 15910284]; Ser33 [HPRD, PhosphoSite, SIGNOR, phosphoELM; PMID 15910284]; Ser42 [HPRD, PhosphoSite, SIGNOR, phosphoELM; PMID 21177848]
Cdc25a: Ser18 [PhosphoSite, SIGNOR; PMID 34363019]; Ser87 [SIGNOR; PMID 34363019]; Ser185 [PhosphoSite, SIGNOR; PMID 34363019]; Ser284 [PhosphoSite, SIGNOR, Sparser; PMID 34363019]; Ser322 [PhosphoSite, SIGNOR; PMID 34363019]
Crmp1: Ser522 [PhosphoSite, Sparser; PMID 16611631, 32655376]
Dcx: Ser306 [PhosphoSite]; Ser306 [PhosphoSite]
Dpysl2: Ser522 [PhosphoSite]
Dpysl3: Thr509 [PhosphoNetworks, SIGNOR; PMID 16611631]; Thr514 [SIGNOR; PMID 16611631]; Ser518 [SIGNOR; PMID 16611631]; Ser522 [PhosphoNetworks, PhosphoSite, REACH, Sparser, dbPTM; PMID 16611631, 24914979, 32655376, 17081983]
Dyrk2: Tyr380 [PhosphoSite]; Ser491 [PhosphoSite]
Eif4ebp1: Ser64 [HPRD, PhosphoSite, phosphoELM]; Ser100 [HPRD, PhosphoSite, phosphoELM]
Gli2: Ser385 [PhosphoSite]; Ser1011 [PhosphoSite]
H3-3a; H3-3b: Thr46 [PhosphoSite]
Hsf1: Ser307 [PhosphoSite]; Ser320 [PhosphoSite, REACH, SIGNOR; PMID 33268814]; Thr323 [PhosphoSite]; Ser326 [PhosphoSite, REACH, SIGNOR; PMID 33268814]; Ser364 [PhosphoSite]
Jun: Ser246 [SIGNOR; PMID 22307329]
Mapt: Thr504 [PhosphoSite]
Ndel1: Ser336 [PhosphoSite, REACH, Sparser; PMID 31815665]
Notch1: Thr2487 [PhosphoSite]
Psmc4: Thr25 [PhosphoSite, RLIMS-P, SIGNOR; PMID 26655835]
Siah2: Ser16 [PhosphoSite, REACH, SIGNOR; PMID 22878263, 33376136]; Ser29 [PhosphoSite, SIGNOR; PMID 22878263]; Ser69 [PhosphoSite, SIGNOR; PMID 22878263]; Thr120 [PhosphoSite, SIGNOR; PMID 22878263]
Snai1: Ser104 [PhosphoSite, REACH, SIGNOR, Sparser; PMID 23791882, 25603354, 33376136]
Stat3: Ser727 [KEA, dbPTM; PMID 12763138, 15465816, 16219639, 17875724, 18234692, 18599021, 18669648, 18691976, 19413330, 7701321]
Tbk1: Ser527 [PhosphoSite, REACH, RLIMS-P, SIGNOR, Sparser; PMID 26407194, 27012466, 28408866, 28676338, 33376136, 33525590]